L-arginine degradation via ADI pathway in Stutzerimonas degradans

Class: Amino-acid degradation. Proteins placed by automatic annotation (unreviewed entries).

Sub-pathway: carbamoyl phosphate from L-arginine
Step 1 of 2: arginine deiminase (EC 3.5.3.6). Genes: arcA (CXK95_08505, A0A8E2U1C1)
  L-arginine + H2O = L-citrulline + NH4(+) [RHEA:19597]
